Isoleucine, leucine, valine biosynthesis in Entomospira culicis BR151

Genome GCF_028748145.1 (Spirochaetota); 2 of 11 orthologous groups present.

- IlvA, Threonine deaminase (COG1171; EC 4.3.1.19): PVA46_RS02425 (WP_167695172.1, 401 aa)
  L-threonine = 2-oxobutanoate + NH4(+)
- AspB, Alanine aminotransferase (COG0436; EC 2.6.1.2): PVA46_RS01945 (WP_167695092.1, 397 aa)
  L-alanine + 2-oxoglutarate = pyruvate + L-glutamate
Not found in this genome: IlvB (COG0028), IlvH (COG0440), IlvC (COG0059), IlvD (COG0129), LeuA (COG0119), LeuC (COG0065), LeuD (COG0066), IlvE (COG0115), TyrB (COG1448)
